Organism: Carica papaya
Source: MapMan bin assignment (PLAZA 5.0)

Complex (4):
Cpa.g.sc162.36 Cpa.g.sc47.64 Cpa.g.sc34.105 Cpa.g.sc189.28

Channel (1):
Cpa.g.sc173.16

Co-chaperone (1):
Cpa.g.sc116.57

AAA-ATPase motor complex (5):
Cpa.g.sc382.2, Cpa.g.sc423.5, Cpa.g.sc652.5, Cpa.g.sc10.247, Cpa.g.sc3885.1

Redox regulon complex (5):
Cpa.g.sc107.80, Cpa.g.sc148.47, Cpa.g.sc62.103, Cpa.g.sc74.2, Cpa.g.sc74.4

Regulatory factor (3):
Cpa.g.sc157.14, Cpa.g.sc157.20, Cpa.g.sc49.11

Interconnecting (1):
Cpa.g.sc91.7

MapMan bin: Protein translocation > chloroplast > inner envelope TIC translocation system
Identifier: 23.1.3
Parent bin: Protein translocation > chloroplast
Child terms with annotated genes: Protein translocation > chloroplast > inner envelope TIC translocation system > TIC-20 complex (4); Protein translocation > chloroplast > inner envelope TIC translocation system > translocation channel (Tic110) (1); Protein translocation > chloroplast > inner envelope TIC translocation system > co-chaperone (Tic40) (1); Protein translocation > chloroplast > inner envelope TIC translocation system > AAA-ATPase motor complex (5); Protein translocation > chloroplast > inner envelope TIC translocation system > redox regulon complex (5); Protein translocation > chloroplast > inner envelope TIC translocation system > regulatory factor (Tic22) (3); Protein translocation > chloroplast > inner envelope TIC translocation system > TOC-TIC interconnecting protein (Tic236) (1)
